L-isoleucine biosynthesis in Edwardsiella tarda FL6-60

Class: Amino-acid biosynthesis. Proteins placed by automatic annotation (unreviewed entries).

Sub-pathway: 2-oxobutanoate from L-threonine
Step 1 of 1: threonine ammonia-lyase (EC 4.3.1.19). Genes: ilvA (ETAF_0065, A0A0H3DM00)
  L-threonine = 2-oxobutanoate + NH4(+) [RHEA:22108]

Sub-pathway: L-isoleucine from 2-oxobutanoate
Step 1 of 4: acetolactate synthase (EC 2.2.1.6). Genes: ETAF_0570 (A0A0H3DNA6), ETAF_0061 (A0A0H3DNR9), ETAF_0571 (A0A0H3DQ65)
  2 pyruvate + H(+) = (2S)-2-acetolactate + CO2 [RHEA:25249]
Step 2 of 4: ketol-acid reductoisomerase (NADP(+)) (EC 1.1.1.86); ketol-acid reductoisomerase [NAD(P)(+)] (EC 1.1.1.383). Genes: ilvC (ETAF_0067, A0A0H3DNU7)
  (2R)-2,3-dihydroxy-3-methylbutanoate + NADP(+) = (2S)-2-acetolactate + NADPH + H(+) [RHEA:22068]
  (2R,3R)-2,3-dihydroxy-3-methylpentanoate + NADP(+) = (S)-2-ethyl-2-hydroxy-3-oxobutanoate + NADPH + H(+) [RHEA:13493]
Step 3 of 4: dihydroxy-acid dehydratase (EC 4.2.1.9). Genes: ilvD (ETAF_0064, A0A0H3DLQ1)
  (2R,3R)-2,3-dihydroxy-3-methylpentanoate = (S)-3-methyl-2-oxopentanoate + H2O [RHEA:27694]
  (2R)-2,3-dihydroxy-3-methylbutanoate = 3-methyl-2-oxobutanoate + H2O [RHEA:24809]
Step 4 of 4: branched-chain-amino-acid transaminase (EC 2.6.1.42). Genes: ilvE (ETAF_0063, A0A0H3DQ87)
  L-isoleucine + 2-oxoglutarate = (S)-3-methyl-2-oxopentanoate + L-glutamate [RHEA:24801]
  L-leucine + 2-oxoglutarate = 4-methyl-2-oxopentanoate + L-glutamate [RHEA:18321]
  L-valine + 2-oxoglutarate = 3-methyl-2-oxobutanoate + L-glutamate [RHEA:24813]
